Organism: Mucilaginibacter achroorhodeus. Proteins placed by automatic annotation (unreviewed entries).

Other members. Genes: FPZ42_07140 (A0A563U620)

Pathway: Fe-Mo cofactor biosynthesis (cofactor biosynthesis) in Mucilaginibacter achroorhodeus.
